MapMan bin: Protein homeostasis > ubiquitin-proteasome system > 26S proteasome > 20S core particle > alpha-type components > component alpha type-4
Species: Setaria italica
Database: MapMan bin assignment (PLAZA 5.0)
Identifier: 19.2.5.1.1.4
Parent bin: Protein homeostasis > ubiquitin-proteasome system > 26S proteasome > 20S core particle > alpha-type components

Genes assigned to this bin (2):
- Seita.2G289700
- Seita.6G239500
